CTP biosynthesis via de novo pathway in Agrobacterium tomkonis CFBP 6623

Class: Pyrimidine metabolism. Proteins placed by automatic annotation (unreviewed entries).

Sub-pathway: UDP from UMP (UMPK route)
Step 1 of 1: UMP kinase (EC 2.7.4.22). Genes: pyrH (AGR3A_Cc260094, A0A1S7PI77)
  UMP + ATP = UDP + ADP [RHEA:24400]

Sub-pathway: CTP from UDP
Step 2 of 2: CTP synthase (glutamine hydrolyzing) (EC 6.3.4.2). Genes: pyrG (AGR3A_Cc240025, A0A1S7PAZ1)
  UTP + L-glutamine + ATP + H2O = CTP + L-glutamate + ADP + phosphate + 2 H(+) [RHEA:26426]
  L-glutamine + H2O = L-glutamate + NH4(+) [RHEA:15889]
  UTP + NH4(+) + ATP = CTP + ADP + phosphate + 2 H(+) [RHEA:16597]
